MapMan bin: Cell cycle organisation > organellar DNA replication > RNA primer removal
Species: Coffea canephora
Database: MapMan bin assignment (PLAZA 5.0)
Identifier: 13.5.6
Parent bin: Cell cycle organisation > organellar DNA replication
Child terms with annotated genes: Cell cycle organisation > organellar DNA replication > RNA primer removal > plastidial RNA exonuclease (1); Cell cycle organisation > organellar DNA replication > RNA primer removal > mitochondrial RNA exonuclease (1)

Cell cycle organisation > organellar DNA replication > RNA primer removal > plastidial RNA exonuclease (1):
- Cc00_g04830

Cell cycle organisation > organellar DNA replication > RNA primer removal > mitochondrial RNA exonuclease (1):
Cc01_g03590
